# Folate transport and metabolism - Mammaliicoccus fleurettii
KEGG pathway sff04981
Organism: Mammaliicoccus fleurettii (Prokaryotes > Bacteria > Bacilli > Mammaliicoccus)
The steps and any description are KEGG's general ones. This genome's genes are matched to them by orthology.
Class: Organismal Systems > Digestive system

Genes
  FOB90_01695: 5-formyltetrahydrofolate cyclo-ligase [K01934; EC 6.3.3.2]
  FOB90_01170: dihydrofolate reductase [K00287; EC 1.5.1.3]
  FOB90_04220: aminotransferase class I/II-fold pyridoxal phosphate-dependent enzyme [K00600; EC 2.1.2.1]
  FOB90_01175: thymidylate synthase [K00560; EC 2.1.1.45]
